A KEGG organism pathway
Organism: Austwickia sp. Fred_18-Q3-R57-64_BATAC.85v2 (Prokaryotes > Bacteria > Actinomycetota > Austwickia)
Genes are placed on KEGG's reference pathway by orthology. The organism may not use every step.

Reaction sequence 1 (genes listed for only part of it):
(1) Tetrahydrofolate <=> 5,10-Methylenetetrahydrofolate. 5,10-Methylenetetrahydrofolate + Glycine + H2O <=> Tetrahydrofolate + L-Serine (R00945, EC 2.1.2.1). Catalysed by glycine hydroxymethyltransferase: IPK37_11005.
(2) 5,10-Methylenetetrahydrofolate <=> 5,10-Methenyltetrahydrofolate. 5,10-Methylenetetrahydrofolate + NADP+ <=> 5,10-Methenyltetrahydrofolate + NADPH (R01220, EC 1.5.1.5). Catalysed by methylenetetrahydrofolate dehydrogenase (NADP+) / methenyltetrahydrofolate cyclohydrolase: IPK37_02380.
(3) 5,10-Methenyltetrahydrofolate <=> 10-Formyltetrahydrofolate. 5,10-Methenyltetrahydrofolate + H2O <=> 10-Formyltetrahydrofolate + H+ (R01655, EC 3.5.4.9). Catalysed by methylenetetrahydrofolate dehydrogenase (NADP+) / methenyltetrahydrofolate cyclohydrolase: IPK37_02380.
(4) 10-Formyltetrahydrofolate <=> Tetrahydrofolate. Reaction R00943. No gene is listed for this step.

Reaction sequence 2 (genes listed for only part of it):
(1) L-Methionine => S-Adenosyl-L-methionine. Orthophosphate + Diphosphate + S-Adenosyl-L-methionine <=> ATP + L-Methionine + H2O (R00177, EC 2.5.1.6). Catalysed by S-adenosylmethionine synthetase: IPK37_19350.
(2) S-Adenosyl-L-methionine => S-Adenosyl-L-homocysteine. S-Adenosyl-L-methionine + DNA cytosine <=> S-Adenosyl-L-homocysteine + 5-Methylcytosine in DNA (R04858, EC 2.1.1.37). Catalysed by DNA (cytosine-5)-methyltransferase 1: IPK37_15075.
(3) S-Adenosyl-L-homocysteine => L-Homocysteine. S-Adenosyl-L-homocysteine + H2O <=> Adenosine + L-Homocysteine (R00192, EC 3.13.2.1). Catalysed by adenosylhomocysteinase: IPK37_14515.
(4) L-Serine + L-Homocysteine => L-Cystathionine. Reaction R01290. No gene is listed for this step.

Further reactions:
- 5-Methyltetrahydrofolate <=> Tetrahydrofolate. 5-Methyltetrahydrofolate + L-Homocysteine <=> Tetrahydrofolate + L-Methionine (R00946, EC 2.1.1.13). Catalysed by 5-methyltetrahydrofolate--homocysteine methyltransferase: metH (IPK37_17445).
- Tetrahydrofolate <=> 5,10-Methylenetetrahydrofolate. [Protein]-S8-aminomethyldihydrolipoyllysine + Tetrahydrofolate <=> Dihydrolipoylprotein + 5,10-Methylenetetrahydrofolate + Ammonia (R04125, EC 2.1.2.10). Catalysed by glycine cleavage system T protein (aminomethyltransferase): gcvT (IPK37_18370).
- 5,10-Methylenetetrahydrofolate <=> Dihydrofolate. dUMP + 5,10-Methylenetetrahydrofolate <=> Dihydrofolate + dTMP (R02101, EC 2.1.1.45). Catalysed by thymidylate synthase: IPK37_15680.
- Dihydrofolate <=> Tetrahydrofolate. Tetrahydrofolate + NAD+ <=> Dihydrofolate + NADH + H+ (R00936, EC 1.5.1.3). Catalysed by dihydrofolate reductase: IPK37_15675.
- Dihydrofolate <=> Tetrahydrofolate. Tetrahydrofolate + NADP+ <=> Dihydrofolate + NADPH + H+ (R00939, EC 1.5.1.3). Catalysed by dihydrofolate reductase: IPK37_15675.
- 5,10-Methylenetetrahydrofolate => 5-Methyltetrahydrofolate. 5-Methyltetrahydrofolate + NAD+ <=> 5,10-Methylenetetrahydrofolate + NADH + H+ (R07168, EC 1.5.1.54). Catalysed by methylenetetrahydrofolate reductase (NADH): metF (IPK37_18965).
- 5,10-Methenyltetrahydrofolate => Folinic acid. Folinic acid <=> 5,10-Methenyltetrahydrofolate + H2O (R02300, EC 2.1.2.10). Catalysed by glycine cleavage system T protein (aminomethyltransferase): gcvT.
- Folinic acid => 5,10-Methenyltetrahydrofolate. ATP + Folinic acid + H+ <=> ADP + Orthophosphate + 5,10-Methenyltetrahydrofolate (R02301, EC 6.3.3.2). Catalysed by 5-formyltetrahydrofolate cyclo-ligase: IPK37_12390.
- 5,10-Methenyltetrahydrofolate => Tetrahydrofolate. 5'-Phosphoribosylglycinamide + 5,10-Methenyltetrahydrofolate + H2O <=> 5'-Phosphoribosyl-N-formylglycinamide + Tetrahydrofolate (R04326, EC 2.1.2.2). Catalysed by phosphoribosylglycinamide formyltransferase 1: IPK37_02410.
- 10-Formyltetrahydrofolate => Tetrahydrofolate. 10-Formyltetrahydrofolate + H2O <=> Formate + Tetrahydrofolate (R00944, EC 3.5.1.10). Catalysed by formyltetrahydrofolate deformylase: purU (IPK37_11080).
- 10-Formyltetrahydrofolate <=> Tetrahydrofolate. 10-Formyltetrahydrofolate + 5'-Phosphoribosylglycinamide <=> Tetrahydrofolate + 5'-Phosphoribosyl-N-formylglycinamide (R04325, EC 2.1.2.2). Catalysed by phosphoribosylglycinamide formyltransferase 1: IPK37_02410.
- 10-Formyltetrahydrofolate <=> Tetrahydrofolate. 10-Formyltetrahydrofolate + 1-(5'-Phosphoribosyl)-5-amino-4-imidazolecarboxamide <=> Tetrahydrofolate + 1-(5'-Phosphoribosyl)-5-formamido-4-imidazolecarboxamide (R04560, EC 2.1.2.3). Catalysed by phosphoribosylaminoimidazolecarboxamide formyltransferase / IMP cyclohydrolase: purH (IPK37_02405).
- Folate => Tetrahydrofolate. Tetrahydrofolate + 2 NAD+ <=> Folate + 2 NADH + 2 H+ (R00937, EC 1.5.1.3). Catalysed by dihydrofolate reductase: IPK37_15675.
- Folate => Tetrahydrofolate. Tetrahydrofolate + 2 NADP+ <=> Folate + 2 NADPH + 2 H+ (R00940, EC 1.5.1.3). Catalysed by dihydrofolate reductase: IPK37_15675.
- Folate <=> Dihydrofolate. Dihydrofolate + NAD+ <=> Folate + NADH + H+ (R02235, EC 1.5.1.3). Catalysed by dihydrofolate reductase: IPK37_15675.
- Folate <=> Dihydrofolate. Dihydrofolate + NADP+ <=> Folate + NADPH + H+ (R02236, EC 1.5.1.3). Catalysed by dihydrofolate reductase: IPK37_15675.

Other genes on the map:
- gcvP (IPK37_17155): aminomethyl-transferring glycine dehydrogenase [K00281; EC 1.4.4.2]
- lpdA (IPK37_14050): dihydrolipoyl dehydrogenase [K00382; EC 1.8.1.4]
- lpdA (IPK37_18385): dihydrolipoyl dehydrogenase [K00382; EC 1.8.1.4]
- gcvH (IPK37_17130): glycine cleavage system protein GcvH [K02437]

This pathway is One carbon pool by folate - Austwickia sp. Fred_18-Q3-R57-64_BATAC.85v2.
KEGG pathway aus00670
Class: Metabolism > Metabolism of cofactors and vitamins

Modules complete in this genome:
- Glycine cleavage system (M00621)
